One subsystem of EMBL GEMs Paenibacillus assamensis DSM 18201, a genome-scale metabolic model of Paenibacillus assamensis DSM 18201: 32 reactions and 32 genes.
The model file names no subsystems; reactions are grouped by the subsystem or pathway that their identifiers have in BiGG, VMH, KEGG or MetaCyc, so a group may be only a fragment of its pathway.

- N2-Acetyl-L-ornithine + H2O → Acetate + Ornithine in the cytosol. Acetylornithine deacetylase (EC 3.5.1.16), no gene assigned.
- Carbamoyl phosphate + Ornithine ⇌ L-Citrulline + H+ + Phosphate in the cytosol. Ornithine carbamoyltransferase (EC 2.1.3.3), encoded by WP_028593771.1.
- L-Aspartate + ATP + L-Citrulline → AMP + N(omega)-(L-Arginino)succinate + H+ + Diphosphate in the cytosol. Argininosuccinate synthase (EC 6.3.4.5), encoded by WP_028593770.1.
- N(omega)-(L-Arginino)succinate ⇌ L-Arginine + Fumarate in the cytosol. Argininosuccinate lyase (EC 4.3.2.1), encoded by WP_051217261.1.
- L-Arginine + H+ → Agmatine + CO2 in the cytosol. Arginine decarboxylase (EC 4.1.1.19), encoded by WP_028595226.1 or WP_028595776.1.
- Agmatine + H2O → Putrescine + Urea in the cytosol. Agmatinase (EC 3.5.3.11), encoded by WP_028594950.1.
- 2-Oxoglutarate + Putrescine → 4-Aminobutanal + L-Glutamate in the cytosol. Putrescine Transaminase (EC 2.6.1.82), no gene assigned.
- 4-Aminobutanal + H2O + Nicotinamide adenine dinucleotide → 4-Aminobutanoate + 2 H+ + Nicotinamide adenine dinucleotide - reduced in the cytosol. Aminobutyraldehyde dehydrogenase (EC 1.2.1.3), encoded by WP_028595971.1 or WP_028596586.1.
- Acetyl-CoA + L-Glutamate → N-Acetyl-L-glutamate + Coenzyme A + H+ in the cytosol. N-acetylglutamate synthase (EC 2.3.1.1), encoded by WP_028595895.1 or WP_084508959.1.
- N-Acetyl-L-glutamate + ATP → N-Acetyl-L-glutamyl 5-phosphate + ADP in the cytosol. Acetylglutamate kinase (EC 2.7.2.8), encoded by WP_028593773.1.
- N-Acetyl-L-glutamate 5-semialdehyde + Nicotinamide adenine dinucleotide phosphate + Phosphate ⇌ N-Acetyl-L-glutamyl 5-phosphate + H+ + Nicotinamide adenine dinucleotide phosphate - reduced in the cytosol. N-acetyl-g-glutamyl-phosphate reductase (EC 1.2.1.38), encoded by WP_028593774.1.
- N2-Acetyl-L-ornithine + 2-Oxoglutarate ⇌ N-Acetyl-L-glutamate 5-semialdehyde + L-Glutamate in the cytosol. Acetylornithine transaminase (EC 2.6.1.11), encoded by WP_084508995.1.
- ATP + L-Glutamate → ADP + L-Glutamate 5-phosphate in the cytosol. Glutamate 5-kinase (EC 2.7.2.11), encoded by WP_028593584.1.
- L-Glutamate 5-phosphate + H+ + Nicotinamide adenine dinucleotide phosphate - reduced → L-Glutamate 5-semialdehyde + Nicotinamide adenine dinucleotide phosphate + Phosphate in the cytosol. Glutamate-5-semialdehyde dehydrogenase (EC 1.2.1.41), encoded by WP_028593583.1.
- L-Glutamate 5-semialdehyde → 1-Pyrroline-5-carboxylate + H+ + H2O in the cytosol. L-glutamate 5-semialdehyde dehydratase (spontaneous), spontaneous (no gene).
- 1-Pyrroline-5-carboxylate + 2 H2O + Nicotinamide adenine dinucleotide → L-Glutamate + H+ + Nicotinamide adenine dinucleotide - reduced in the cytosol. 1-pyrroline-5-carboxylate dehydrogenase (EC 1.5.1.12), encoded by WP_028593139.1.
- L-Glutamate + 2-keto-4-methylthiobutyrate → 2-Oxoglutarate + L-Methionine in the cytosol. 2-keto-4-methylthiobutyrate transamination (EC 2.6.1.5, 2.6.1.57), encoded by WP_028593742.1.
- 2-Oxoglutarate + Ornithine → L-Glutamate + L-Glutamate 5-semialdehyde in the cytosol. Ornithine transaminase (EC 2.6.1.13), encoded by WP_028595084.1.
- 1-Pyrroline-5-carboxylate + 2 H+ + Nicotinamide adenine dinucleotide phosphate - reduced → Nicotinamide adenine dinucleotide phosphate + L-Proline in the cytosol. Pyrroline-5-carboxylate reductase (EC 1.5.1.2), encoded by WP_028593582.1 or WP_028595912.1.
- Flavin adenine dinucleotide oxidized + L-Proline → 1-Pyrroline-5-carboxylate + Flavin adenine dinucleotide reduced + H+ in the cytosol. Proline dehydrogenase (EC 1.5.99.8), encoded by WP_051217424.1.
- 1-Pyrroline-5-carboxylate + 2 H+ + Nicotinamide adenine dinucleotide - reduced → Nicotinamide adenine dinucleotide + L-Proline in the cytosol. Pyrroline-5-carboxylate reductase(nadh) (EC 1.5.99.8), encoded by WP_028595912.1.
- S-Adenosylmethioninamine + Putrescine → 5-Methylthioadenosine + H+ + Spermidine in the cytosol. Spermidine synthase (EC 2.5.1.16), encoded by WP_028594949.1.
- 5-Methylthioadenosine + H2O → 5-Methylthio-D-ribose + Adenine in the cytosol. Methylthioadenosine nucleosidase (EC 3.2.2.9), encoded by WP_028595763.1.
- 5-Methylthio-D-ribose + ATP → ADP + H+ + 5-Methylthio-5-deoxy-D-ribose 1-phosphate in the cytosol. 5-methylthioribose kinase (EC 2.7.1.100), encoded by WP_028594197.1.
- 5-Methylthio-5-deoxy-D-ribose 1-phosphate ⇌ 5-Methylthio-5-deoxy-D-ribulose 1-phosphate in the cytosol. 5-methylthioribose-1-phosphate isomerase (EC 5.3.1.23), encoded by WP_084509050.1.
- 5-Methylthio-5-deoxy-D-ribulose 1-phosphate → H2O + 2,3-diketo-5-methylthio-1-phosphopentane in the cytosol. 5-Methylthio-5-deoxy-D-ribulose 1-phosphate dehydratase (EC 4.2.1.109), encoded by WP_028593579.1.
- Ornithine → Ammonium + L-Proline in the cytosol. Ornithine cyclodeaminase (EC 4.3.1.12), encoded by WP_028595936.1.
- H+ + Ornithine → CO2 + Putrescine in the cytosol. Ornithine Decarboxylase (EC 4.1.1.17), encoded by WP_028595226.1.
- S-Adenosyl-L-methionine + H+ → S-Adenosylmethioninamine + CO2 in the cytosol. Adenosylmethionine decarboxylase (EC 4.1.1.50), encoded by WP_028594168.1.
- 2 ATP + L-Glutamine + H2O + Bicarbonate → 2 ADP + Carbamoyl phosphate + L-Glutamate + 2 H+ + Phosphate in the cytosol. Carbamoyl-phosphate synthase (glutamine-hydrolysing) (EC 6.3.5.5), encoded by WP_028595796.1 and WP_028595797.1.
- H2O + Nicotinamide adenine dinucleotide + Succinic semialdehyde → 2 H+ + Nicotinamide adenine dinucleotide - reduced + Succinate in the cytosol. Succinate-semialdehyde dehydrogenase (NAD) (EC 1.2.1.24), encoded by WP_028593163.1 or WP_036604261.1.
- H2O + Nicotinamide adenine dinucleotide phosphate + Succinic semialdehyde → 2 H+ + Nicotinamide adenine dinucleotide phosphate - reduced + Succinate in the cytosol. Succinate-semialdehyde dehydrogenase (NADP) (EC 1.2.1.79), encoded by WP_036604261.1.

Genes: WP_028595971.1, WP_028596586.1, WP_028593773.1, WP_028595895.1, WP_084508959.1, WP_084508995.1, WP_028594168.1, WP_028594950.1, WP_028593774.1, WP_028595226.1, WP_028595776.1, WP_051217261.1, WP_028593770.1, WP_028595796.1, WP_028595797.1, WP_028593583.1, WP_028593584.1, WP_028593579.1, WP_028595763.1, WP_084509050.1, WP_028594197.1, WP_028593771.1, WP_028595936.1, WP_028595084.1, WP_028593139.1, WP_028593582.1, WP_028595912.1, WP_051217424.1, WP_028594949.1, WP_028593163.1, WP_036604261.1, WP_028593742.1

Subsystem: Arginine and proline metabolism